Organism: Parafrankia soli. Proteins placed by automatic annotation (unreviewed entries).

Member: purine-nucleoside phosphorylase (EC 2.4.2.1). Genes: BBK14_31260 (A0A1S1RCC9)
  a purine 2'-deoxy-D-ribonucleoside + phosphate = a purine nucleobase + 2-deoxy-alpha-D-ribose 1-phosphate [RHEA:36431]

Pathway: purine nucleoside salvage (purine metabolism) in Parafrankia soli.
